Organism: Mus musculus (translated from human by orthology)

Regulation collected from pathway and interaction resources:
- Atm (Serine-protein kinase ATM) acts on [this gene product] [SPIKE; PMID 17525332]
- Atr acts on [this gene product] [SPIKE; PMID 18077418]
- Srpk1 (SRSF protein kinase 1) acts on [this gene product] [HPRD, PhosphoPoint; PMID 8208298]
- Signalling regulators without a cited paper, each acts on [this gene product]: Chek1 [HPRD, PhosphoSite, iPTMnet, phosphoELM]
- Phosphorylation at Ser1144 by Chek1 [HPRD, PhosphoSite, phosphoELM]
- Binding partners, no direction known: Ddx20 [HPRD, SPIKE; PMID 10601333, 17145710]; Smn1 [HPRD, SPIKE; PMID 10942426, 11092763, 9323129, 17145710]; Snrnp70 [HPRD, SPIKE; PMID 9447963, 16713569]; Srsf1 [HINT, HPRD, SPIKE; PMID 33961781, 9447963, 16713569]; Srsf2 [HPRD, SPIKE; PMID 9447963, 16713569]; Srsf3 [HPRD, SPIKE; PMID 9447963, 16713569]; Srsf4 [HPRD, SPIKE; PMID 9447963, 16713569]; U2af2 [HINT, HPRD, IntAct, Lit-BM-17, SPIKE; PMID 33961781, 9447963, 21988832, 16713569]

Target: Scaf11
Identifier: E9PZM7